1,6-anhydro-N-acetylmuramate degradation in Fontibacillus panacisegetis

Class: Amino-sugar metabolism. Proteins placed by automatic annotation (unreviewed entries).

Member: anhydro-N-acetylmuramic acid kinase (EC 2.7.1.170). Genes: anmK (SAMN04488542_11634, A0A1G7NMQ3), anmK (FHR92_003644, A0A7W3SVX4)
  1,6-anhydro-N-acetyl-beta-muramate + ATP + H2O = N-acetyl-D-muramate 6-phosphate + ADP + H(+) [RHEA:24952]
